A/V-type ATP synthase in Sulfurifustis variabilis skN76

Genome GCF_002355415.1 (Gammaproteobacteria); 7 of 8 orthologous groups present.

- NtpA, Archaeal/vacuolar-type H+-ATPase catalytic subunit A/Vma1 (COG1155; EC 7.1.2.2): SVA_RS10645 (WP_096461202.1, 592 aa)
- NtpB, Archaeal/vacuolar-type H+-ATPase subunit B/Vma2 (COG1156; EC 7.1.2.2): SVA_RS10640 (WP_096461201.1, 464 aa)
- NtpI, Archaeal/vacuolar-type H+-ATPase subunit I/STV1 (COG1269; EC 7.1.2.2): SVA_RS10665 (WP_096461206.1, 630 aa)
- NtpE, Archaeal/vacuolar-type H+-ATPase subunit E/Vma4 (COG1390; EC 7.1.2.2): SVA_RS10650 (WP_096461203.1, 216 aa)
- NtpD, Archaeal/vacuolar-type H+-ATPase subunit D/Vma8 (COG1394; EC 7.1.2.2): SVA_RS10635 (WP_096461200.1, 206 aa)
- NtpF, Archaeal/vacuolar-type H+-ATPase subunit F/Vma7 (COG1436; EC 7.1.2.2): SVA_RS10655 (WP_096461204.1, 115 aa)
- NtpC, Archaeal/vacuolar-type H+-ATPase subunit C/Vma6 (COG1527; EC 7.1.2.2): SVA_RS10670 (WP_096461207.1, 341 aa)
Not found in this genome: NtpH (COG2811)
